Organism: Conidiobolus coronatus NRRL 28638. Proteins placed by automatic annotation (unreviewed entries).

Member: molybdopterin molybdotransferase (EC 2.10.1.1); molybdopterin adenylyltransferase (EC 2.7.7.75). Genes: CONCODRAFT_81578 (A0A137P9H9)
  adenylyl-molybdopterin + molybdate = Mo-molybdopterin + AMP + H(+) [RHEA:35047]
  molybdopterin + ATP + H(+) = adenylyl-molybdopterin + diphosphate [RHEA:31331]
Member: GTP 3',8-cyclase (EC 4.1.99.22). Genes: CONCODRAFT_2850 (A0A137PGK4)
  GTP + AH2 + S-adenosyl-L-methionine = (8S)-3',8-cyclo-7,8-dihydroguanosine 5'-triphosphate + 5'-deoxyadenosine + L-methionine + A + H(+) [RHEA:49576]
Member: cyclic pyranopterin monophosphate synthase (EC 4.6.1.17). Genes: CONCODRAFT_80199 (A0A137NXG4)
  (8S)-3',8-cyclo-7,8-dihydroguanosine 5'-triphosphate = cyclic pyranopterin phosphate + diphosphate [RHEA:49580]
Other members. Genes: CONCODRAFT_77888 (A0A137PBC2)

Pathway: molybdopterin biosynthesis (cofactor biosynthesis) in Conidiobolus coronatus NRRL 28638.
